Methane metabolism in Oceanimonas sp. (strain GK1)
Subsystem of Path2Models BMID000000141994, a genome-scale metabolic model of Oceanimonas sp. (strain GK1). It holds 33 reactions and 65 genes.
The model assigns no subsystems; reactions are grouped by the KEGG pathway of their KEGG reaction, so a group may be only a fragment of its pathway. Arrows are two-way because the pipeline did not curate directions.

- D-fructofuranose 1,6-bisphosphate(4-) ⇌ D-glyceraldehyde 3-phosphate + glycerone phosphate in the intracellular. D-fructose-1,6-bisphosphate D-glyceraldehyde-3-phosphate-lyase (glycerone-phosphate-forming) (EC 4.1.2.13), encoded by GU3_13045 or MetaCyc_GI6E_2708_MONOMER.
- H(+) + D-fructofuranose 1,6-bisphosphate(4-) + ADP ⇌ ATP + beta-D-fructofuranose 6-phosphate(2-) in the intracellular. ATP:D-fructose-6-phosphate 1-phosphotransferase (EC 2.7.1.11), encoded by GU3_10580 or GU3_01390 or GU3_09270 or MetaCyc_GI6E_2198_MONOMER.
- H2O + D-fructofuranose 1,6-bisphosphate(4-) ⇌ beta-D-fructofuranose 6-phosphate(2-) + phosphate in the intracellular. D-Fructose-1,6-bisphosphate 1-phosphohydrolase (EC 3.1.3.11), encoded by GU3_01390 or GU3_09270 or GU3_10580 or MetaCyc_GI6E_283_MONOMER or MetaCyc_GI6E_1928_MONOMER.
- 2-oxoglutarate + O-phospho-L-serine ⇌ 3-phospho-hydroxypyruvate + L-glutamate in the intracellular. 3-Phosphoserine:2-oxoglutarate aminotransferase (EC 2.6.1.52), encoded by GU3_11285 or MetaCyc_GI6E_2344_MONOMER.
- H(+) + NADH(2-) + 3-phospho-hydroxypyruvate ⇌ 3-phospho-D-glycerate + NAD(+) in the intracellular. 3-Phospho-D-glycerate:NAD+ 2-oxidoreductase (EC 1.1.1.95), encoded by GU3_12720 or MetaCyc_GI6E_2645_MONOMER.
- 3-phospho-D-glycerate ⇌ 2-phospho-D-glycerate in the intracellular. 2-Phospho-D-glycerate 2,3-phosphomutase (EC 5.4.2.1, 5.4.2.4), encoded by GU3_01320 or MetaCyc_GI6E_269_MONOMER or MetaCyc_GI6E_1885_MONOMER.
- H2O + phosphoenolpyruvate ⇌ 2-phospho-D-glycerate in the intracellular. 2-phospho-D-glycerate hydro-lyase (phosphoenolpyruvate-forming) (EC 4.2.1.11), encoded by GU3_15135 or MetaCyc_GI6E_3134_MONOMER.
- H(+) + 2-phospho-D-glycerate + ADP ⇌ D-glycerate + ATP in the intracellular. ATP:(R)-glycerate 2-phosphotransferase (EC 2.7.1.165, 2.7.1.31), encoded by MetaCyc_GI6E_582_MONOMER.
- H(+) + NADH(2-) + 3-hydroxypyruvate ⇌ D-glycerate + NAD(+) in the intracellular. D-Glycerate:NAD+ 2-oxidoreductase (EC 1.1.1.26, 1.1.1.29, 1.1.1.79, 1.1.1.81), encoded by GU3_05510 or GU3_02805 or MetaCyc_GI6E_1154_MONOMER.
- H(+) + NADH(2-) + oxaloacetate ⇌ NAD(+) + (S)-malate in the intracellular. (S)-malate:NAD+ oxidoreductase (EC 1.1.1.299, 1.1.1.37, 1.1.1.38), encoded by GU3_15230.
- CoA + ATP + (S)-malate ⇌ (S)-malyl-CoA + ADP + phosphate in the intracellular. (S)-Malate:CoA ligase (ADP-forming) (EC 6.2.1.9), encoded by MetaCyc_GI6E_1937_MONOMER.
- acetyl-CoA(4-) + glyoxylate ⇌ (S)-malyl-CoA in the intracellular. (3S)-3-carboxy-3-hydroxypropanoyl-CoA glyoxylate-lyase (acetyl-CoA-forming) (EC 4.1.3.24), no gene assigned.
- H2O + formaldehyde + NAD(+) ⇌ 2 H(+) + NADH(2-) + formate in the intracellular. Formaldehyde:NAD+ oxidoreductase (EC 1.2.1.22, 1.2.1.24, 1.2.1.3, 1.2.1.32, 1.2.1.46, 1.5.1.12), encoded by GU3_07780 or MetaCyc_GI6E_1627_MONOMER.
- formate + NAD(+) ⇌ NADH(2-) + CO(2) in the intracellular. Formate:NAD+ oxidoreductase (EC 1.2.1.2), encoded by GU3_07785 or GU3_07790 or GU3_07795 or MetaCyc_GI6E_223_MONOMER or MetaCyc_GI6E_1628_MONOMER or MetaCyc_GI6E_1630_MONOMER.
- H(+) + oxaloacetate + phosphate ⇌ CO(2) + H2O + phosphoenolpyruvate in the intracellular. phosphate:oxaloacetate carboxy-lyase (adding phosphate;phosphoenolpyruvate-forming) (EC 4.1.1.31), encoded by GU3_00995 or GU3_01075.
- H(+) + CO(2) + reduced ferredoxin + acetyl-CoA(4-) ⇌ CoA + oxidized ferredoxin + pyruvate in the intracellular. pyruvate:ferredoxin 2-oxidoreductase (CoA-acetylating) (EC 1.2.7.-, 1.2.7.1), encoded by GU3_11715 or GU3_11720 or GU3_11725 or GU3_15335 or GU3_15340 or GU3_15345.
- H2O + pyruvate + ATP ⇌ 2 H(+) + AMP + phosphoenolpyruvate + phosphate in the intracellular. ATP:pyruvate,water phosphotransferase (EC 2.7.9.2), encoded by GU3_12055 or GU3_10965 or MetaCyc_GI6E_2500_MONOMER.
- formate + NADP(+) ⇌ CO(2) + NADPH in the intracellular. formate:NADP+ oxidoreductase (EC 1.2.1.2, 1.2.1.43), encoded by GU3_07785 or GU3_07790 or GU3_07795 or MetaCyc_GI6E_223_MONOMER or MetaCyc_GI6E_1628_MONOMER or MetaCyc_GI6E_1630_MONOMER.
- H(+) + NADH(2-) + S-formylglutathionate(1-) ⇌ S-(hydroxymethyl)glutathione(1-) + NAD(+) in the intracellular. S-(hydroxymethyl)glutathione dehydrogenase (EC 1.-.-.-, 1.1.1.284), encoded by GU3_14840.
- formaldehyde + glutathione ⇌ S-(hydroxymethyl)glutathione(1-) in the intracellular. S-(hydroxymethyl)glutathione synthase (EC 4.4.1.22), no gene assigned.
- H(+) + NADH(2-) + formaldehyde ⇌ methanol + NAD(+) in the intracellular. methanol:NAD+ oxidoreductase (EC 1.1.1.244), encoded by GU3_02315.
- hydrogen peroxide + formaldehyde ⇌ methanol + dioxygen in the intracellular. Methanol:oxygen oxidereductase (EC 1.1.3.13), encoded by GU3_02315.
- 2 H(+) + 2 ferrocytochrome c + formaldehyde ⇌ methanol + 2 ferricytochrome c in the intracellular. methanol:ferricytochrome-c oxidoreductase (EC 1.1.2.7), encoded by GU3_02315.
- H2O + trimethylamine N-oxide + NADP(+) ⇌ trimethylamine + dioxygen + NADPH in the intracellular. N,N,N-trimethylamine,NADPH:oxygen oxidoreductase (N-oxide-forming) (EC 1.14.13.148, 1.14.13.8), encoded by GU3_01635.
- H2O + trimethylamine + FAD ⇌ H(+) + FADH2 + trimethylamine N-oxide in the intracellular. NADH:trimethylamine-N-oxide oxidoreductase (EC 1.6.6.9), encoded by GU3_01635.
- H2O + S-formylglutathionate(1-) ⇌ H(+) + formate + glutathione in the intracellular. S-Formylglutathione hydrolase (EC 3.1.2.12), encoded by GU3_14835 or MetaCyc_GI6E_3070_MONOMER.
- H2O + O-phospho-L-serine ⇌ L-serine + phosphate in the intracellular. O-phospho-L-serine phosphohydrolase (EC 3.1.3.2, 3.1.3.26, 3.1.3.3, 3.1.3.8), encoded by GU3_05060 or MetaCyc_GI6E_1060_MONOMER.
- (6R)-5,10-methylenetetrahydrofolate + H2O + glycine ⇌ L-serine + (6S)-5,6,7,8-tetrahydrofolate in the intracellular. 5,10-Methylenetetrahydrofolate:glycine hydroxymethyltransferase (EC 2.1.2.1), encoded by GU3_05745 or GU3_08130 or GU3_07450 or MetaCyc_GI6E_1209_MONOMER or MetaCyc_GI6E_1689_MONOMER or MetaCyc_GI6E_1697_MONOMER.
- H2O + glycine + 5,10-methylenetetrahydromethanopterin(3-) ⇌ L-serine + 5,6,7,8-tetrahydromethanopterin(3-) in the intracellular. 5,10-methylenetetrahydromethanopterin:glycine hydroxymethyltransferase (EC 2.1.2.-, 2.1.2.1), encoded by GU3_05745 or GU3_08130.
- L-serine + glyoxylate ⇌ glycine + 3-hydroxypyruvate in the intracellular. L-Serine:glyoxylate aminotransferase (EC 2.6.1.45), encoded by GU3_05745 or GU3_08130.
- CoA + acetyl phosphate(2-) ⇌ acetyl-CoA(4-) + phosphate in the intracellular. acetyl-CoA:phosphate acetyltransferase (EC 2.3.1.8), encoded by GU3_05595 or GU3_15890 or MetaCyc_GI6E_1179_MONOMER or MetaCyc_GI6E_3284_MONOMER.
- diphosphate(3-) + AMP + acetyl-CoA(4-) ⇌ CoA + acetate + ATP in the intracellular. Acetate:CoA ligase (AMP-forming) (EC 6.2.1.1), encoded by GU3_05705 or GU3_11730 or MetaCyc_GI6E_1201_MONOMER or MetaCyc_GI6E_2433_MONOMER.
- acetyl phosphate(2-) + ADP ⇌ acetate + ATP in the intracellular. ATP:acetate phosphotransferase (EC 2.7.2.1, 2.7.2.15), encoded by GU3_05590 or MetaCyc_GI6E_1178_MONOMER.